# Lipid metabolism > glycerolipid biosynthesis > phosphatidylcholine > choline homeostasis > phosphocholine phosphatase

Organism: Lolium perenne
Source: MapMan bin assignment (PLAZA 5.0)

Genes assigned to this bin (4):
V3.Lp_chr6_0G7188, V3.Lp_chr3_0G16340, V3.Lp_chr3_0G16332, V3.Lp_chr3_0G15856

Identifier: 5.2.5.5.1
Parent bin: Lipid metabolism > glycerolipid biosynthesis > phosphatidylcholine > choline homeostasis
